Organism: Arabidopsis lyrata
Source: PlantRegMap
Method: promoter scan with the factor's binding motif, no further support

Genes with the motif in their promoter (733):
887944 473330 496499 354188 343360 940770 925751 913498 929580 491869 941039 478786 933951 915748 907595 931560 491901 947990 894745 909584 480904 943172 946177 896262 952419
932497 943379 946212 492815 948190 480475 488445 926015 928595 951826 926144 478848 314644 897507 887692 483154 924418 942776 483065 484697 900620 343407 907926 489855 905065
939954 926802 898892 906915 926002 482681 949853 471173 489833 926593 933142 489984 491031 481656 357131 489723 489440 936633 477601 935688 921492 924399 487168 942897 951409
935755 488484 947246 473492 950262 918108 321615 926419 952138 496608 932613 944914 944896 490462 492871 887803 480858 480804 893714 914248 944184 473739 922136 922520 924788
346243 923395 322563 338161 938330 941401 947653 339800 947253 932561 470546 950280 936276 323081 924591 321902 935198 329280 352473 495612 348033 479615 476091 946959 315840
356488 935843 900811 482729 478226 479673 319035 919411 350338 489151 475057 912773 925691 497425 949363 324460 350576 317350 491808 473053 484189 481113 495902 489950 482406
914987 937675 905161 910935 949302 935776 330772 937275 926401 483603 929758 341221 921841 949744 322500 487906 486131 493918 474782 916858 489999 896438 899931 895175 484166
349542 482897 339448 358455 484226 932762 901986 950687 486509 474507 947861 494664 472349 489250 471179 344066 476624 932168 929443 932653 479493 490734 888695 942790 486449
470453 936152 895515 490246 475815 947317 896903 471309 916256 478232 923015 487359 933836 907559 328199 892785 337905 345321 359364 894724 482149 933364 909250 481390 904336
942029 946121 489254 489043 489590 924214 892385 943412 950042 890612 494800 487429 333307 900448 894054 485945 492869 497266 945046 900027 903601 899949 482594 940996 914441
952030 919355 495082 948332 948341 913205 948545 891917 938278 928221 935150 484214 947485 488279 941254 490127 922684 344050 487246 479629 488267 485533 495077 477790 492935
923157 351887 320535 482407 471329 901982 480906 947977 359014 925291 930355 488784 938080 494298 928150 349308 341389 475152 944969 324506 493130 896196 921475 479347 356493
334275 908097 474995 947469 314728 470452 482652 896922 481969 475244 480570 475858 333551 475677 901143 475110 317994 887546 922321 495081 330281 481553 323027 337960 333980
490644 475855 486550 919261 908255 328231 947468 479366 493616 935246 484224 480330 949924 472801 916323 490273 324763 473044 944013 937974 478041 475221 480727 917537 894794
901385 475897 893763 347735 934997 945083 913817 354168 912896 477810 915864 487079 925764 493473 934306 893964 918590 316714 934795 944298 894457 940635 897020 477114 475632
471013 344088 920943 490113 915980 491276 474957 495701 495005 336806 325380 474859 471862 934805 478421 894459 472118 889767 488488 932166 332986 318288 899936 895453 492310
943862 910245 472587 475935 480490 902899 915250 480047 891941 923232 493174 480133 900325 477912 905141 947019 929007 937928 352456 489346 924595 946682 932460 947071 342532
939308 475541 324764 900387 473949 495199 347136 490338 950768 921512 920886 935767 890997 470271 897017 948309 928005 905337 333215 495045 477927 916929 476911 924790 951710
922218 495683 471749 947933 900162 918607 944374 478294 491882 920607 490659 338056 931192 472553 493299 349845 479793 942410 484892 338397 496975 924652 949229 482282 934911
489622 488925 495232 484619 488585 472900 484379 497404 471430 480422 930500 922961 951553 917041 938043 489152 339622 477911 911139 941038 480503 936905 948191 474616 932702
890431 317774 896994 942419 494014 929064 477021 941786 932444 900583 925864 318446 475745 902166 477488 920010 892702 891309 918157 921879 952025 315069 891581 483796 487770
930222 938176 494572 470251 488485 473467 472601 941187 489576 943173 354394 933611 482903 488753 922858 492732 480184 928277 484965 485566 493532 496195 911955 946475 485940
941520 939681 918359 482885 484478 490447 474346 948747 949734 947294 905572 925403 474094 925090 917333 479983 945044 904826 474531 487826 494659 475032 347129 476390 478427
475199 905293 317466 481034 928085 948560 480819 490019 939173 479246 908535 330218 951932 907578 952013 942630 490016 346655 946367 482026 479156 496464 478847 496560 477806
483871 473951 949182 327853 482017 316768 888342 934692 336289 944707 491060 941258 320306 495312 933067 315228 473331 936652 930165 918600 926315 342684 929506 318995 486183
950561 489024 940704 922918 929239 921381 485810 486194 484625 926860 892438 937958 912888 313414 476585 485504 333398 948351 935391 929447 895651 323586 486598 900883 917070
912417 927493 934855 892681 906698 948892 490098 471334 330612 918795 936663 933986 945865 480329 480825 322779 932540 900201 477824 343192 494080 337336 913238 359796 485718
489947 908082 951757 904089 324164 889830 496511 337408 899927 330465 932445 482294 477786 349536 493374 931233 936293 920896 311464 892456 920998 936473 902168 477329 921868
345842 478175 323168 951834 950520 319434 939512 930679 477951 948081 927688 481099 932909 913356 938279 924251 934913 938244 939000 950302 470704 481869 482215 947243 484221
915117 893832 494088 482986 495165 472327 939816 948601

Regulon: 472205 targets
